Path2Models BMID000000141152: Butanoate metabolism
Organism: Shewanella sp. (strain ANA-3)
27 reactions and 46 genes.
The model assigns no subsystems; reactions are grouped by the KEGG pathway of their KEGG reaction, so a group may be only a fragment of its pathway. Arrows are two-way because the pipeline did not curate directions.

reaction | equation | compartment | EC | gene rule | PMID
MNXR31600_i: L-glutamate 1-carboxy-lyase (4-aminobutanoate-forming) | H(+) + L-glutamate ⇌ CO(2) + 4-aminobutanoate | intracellular | 4.1.1.15, 4.1.1.19 | Shewana3_2686 | -
MNXR30569_i: 4-aminobutanoate:2-oxoglutarate aminotransferase | 4-oxobutanoate + L-glutamate ⇌ 4-aminobutanoate + 2-oxoglutarate | intracellular | 2.6.1.19 | Shewana3_3091 or MetaCyc_GJ9K_3199_MONOMER | -
MNXR22781_i: 4-aminobutyrate transaminase (pyruvate dependent) | 4-oxobutanoate + L-alanine zwitterion ⇌ 4-aminobutanoate + pyruvate | intracellular | 2.6.1.-, 2.6.1.96 | Shewana3_3091 | -
MNXR392_i: pyruvate:pyruvate acetaldehydetransferase (decarboxylating) | H(+) + 2 pyruvate ⇌ CO(2) + 2-acetyllactate | intracellular | 2.2.1.6, 4.1.3.18 | Shewana3_0356 or Shewana3_0357 or Shewana3_2269 or Shewana3_2270 or MetaCyc_GJ9K_373_MONOMER or MetaCyc_GJ9K_374_MONOMER or MetaCyc_GJ9K_2362_MONOMER or MetaCyc_GJ9K_2363_MONOMER | -
MNXR56605_i: pyruvate:ferredoxin 2-oxidoreductase (CoA-acetylating) | H(+) + CO(2) + reduced ferredoxin + acetyl-CoA(4-) ⇌ CoA + oxidized ferredoxin + pyruvate | intracellular | 1.2.7.-, 1.2.7.1 | Shewana3_0426 or Shewana3_0427 or Shewana3_0428 or Shewana3_1555 | -
MNXR4175_i: Acetyl-CoA:formate C-acetyltransferase | CoA + pyruvate ⇌ acetyl-CoA(4-) + formate | intracellular | 1.97.1.4, 2.3.1.54 | Shewana3_1555 or Shewana3_0426 or Shewana3_0427 or Shewana3_0428 or MetaCyc_GJ9K_1619_MONOMER | -
MNXR341_i: Acetyl-CoA:acetyl-CoA C-acetyltransferase | CoA + acetoacetyl-CoA(4-) ⇌ 2 acetyl-CoA(4-) | intracellular | 2.3.1.16, 2.3.1.9 | Shewana3_2771 | -
MNXR2984_i: (S)-3-hydroxy-3-methylglutaryl-CoA acetoacetate-lyase (acetyl-CoA-forming) | acetoacetate + acetyl-CoA(4-) ⇌ (3S)-3-hydroxy-3-methylglutaryl-CoA(5-) | intracellular | 4.1.3.4 | Shewana3_1668 or MetaCyc_GJ9K_1746_MONOMER | -
MNXR980_i: Butanoyl-CoA:acetate CoA-transferase | acetyl-CoA(4-) + butyrate ⇌ butanoyl-CoA + acetate | intracellular | 2.8.3.8 | MetaCyc_GJ9K_1744_MONOMER or MetaCyc_GJ9K_3582_MONOMER | -
MNXR54960_i: Butanoyl-CoA:oxygen 2-oxidoreductase | H(+) + crotonoyl-CoA(4-) + FADH2 ⇌ H(+) + butanoyl-CoA + FAD | intracellular | 1.3.3.6, 1.3.8.1, 1.3.8.7, 1.3.99.-, 1.3.99.2, 1.3.99.3 | Shewana3_2323 | -
MNXR5687_i: butanal:NAD+ oxidoreductase (CoA-acylating) | H(+) + NADH(2-) + butanoyl-CoA ⇌ butanal + CoA + NAD(+) | intracellular | 1.2.1.10, 1.2.1.57 | Shewana3_1788 | -
MNXR5472_i: R03545 | H(+) + butanal + NADPH ⇌ butan-1-ol + NADP(+) | intracellular | 1.1.1.- | - | -
MNXR15352_i: R03544 | H(+) + NADH(2-) + butanal ⇌ butan-1-ol + NAD(+) | intracellular | 1.1.1.- | - | -
MNXR2899_i: (S)-3-Hydroxybutanoyl-CoA:NAD+ oxidoreductase | H(+) + NADH(2-) + acetoacetyl-CoA(4-) ⇌ (S)-3-hydroxybutanoyl-CoA(4-) + NAD(+) | intracellular | 1.1.1.157, 1.1.1.211, 1.1.1.35 | Shewana3_0024 or Shewana3_1461 | -
MNXR1863_i: (S)-3-Hydroxybutanoyl-CoA hydro-lyase | H2O + crotonoyl-CoA(4-) ⇌ (S)-3-hydroxybutanoyl-CoA(4-) | intracellular | 4.2.1.-, 4.2.1.116, 4.2.1.17, 4.2.1.55 | Shewana3_0024 or Shewana3_1461 or MetaCyc_GJ9K_2872_MONOMER | -
MNXR6494_i: (S)-3-Hydroxybutanoyl-CoA 3-epimerase | (R)-3-hydroxybutanoyl-CoA(4-) ⇌ (S)-3-hydroxybutanoyl-CoA(4-) | intracellular | 5.1.2.3 | Shewana3_0024 or Shewana3_1461 | -
MNXR5688_i: (S)-3-Hydroxybutanoyl-CoA:NADP+ oxidoreductase | H(+) + acetoacetyl-CoA(4-) + NADPH ⇌ (S)-3-hydroxybutanoyl-CoA(4-) + NADP(+) | intracellular | 1.1.1.157, 1.1.1.35 | Shewana3_0024 or Shewana3_1461 | -
MNXR4910_i: Succinate-semialdehyde:NADP+ oxidoreductase | 2 H(+) + succinate(2-) + NADPH ⇌ 4-oxobutanoate + H2O + NADP(+) | intracellular | 1.2.1.16, 1.2.1.79 | Shewana3_3092 or MetaCyc_GJ9K_3200_MONOMER | -
MNXR6304_i: butanal:NADP+ oxidoreductase (CoA-acylating) | H(+) + butanoyl-CoA + NADPH ⇌ butanal + CoA + NADP(+) | intracellular | 1.2.1.10, 1.2.1.57 | - | -
MNXR4909_i: Succinate-semialdehyde:NAD+ oxidoreductase | 2 H(+) + NADH(2-) + succinate(2-) ⇌ 4-oxobutanoate + H2O + NAD(+) | intracellular | 1.2.1.16, 1.2.1.24 | Shewana3_3092 | -
MNXR943_i: (R)-3-Hydroxybutanoate:NAD+ oxidoreductase | (R)-3-hydroxybutanoate + NAD(+) ⇌ H(+) + NADH(2-) + acetoacetate | intracellular | 1.1.1.30 | Shewana3_3466 | -
MNXR3946_i: succinyl-CoA:acetoacetate CoA-transferase | acetoacetate + succinyl-CoA(5-) ⇌ acetoacetyl-CoA(4-) + succinate(2-) | intracellular | 2.8.3.5 | Shewana3_1666 or Shewana3_1667 or Shewana3_3467 or Shewana3_3468 | -
MNXR35686_i: Succinate:ubiquinone oxidoreductase | succinate(2-) + Ubiquinone ⇌ Ubiquinol + fumarate(2-) | intracellular | 1.3.5.1 | Shewana3_0401 or Shewana3_0402 or Shewana3_0403 or Shewana3_0404 or Shewana3_1706 or Shewana3_1707 or Shewana3_1708 or Shewana3_1709 or Shewana3_3318 or Shewana3_4004 | -
MNXR410_i: Butanoyl-CoA:(acceptor) 2,3-oxidoreductase | H(+) + NADH(2-) + crotonoyl-CoA(4-) ⇌ butanoyl-CoA + NAD(+) | intracellular | 1.3.1.44, 1.3.8.1, 1.3.99.2 | Shewana3_2323 | -
MNXR8533_i: Glutaconyl-1-CoA carboxy-lyase | H(+) + trans-glutaconyl-CoA ⇌ CO(2) + crotonoyl-CoA(4-) | intracellular | 1.3.8.6, 4.1.1.70 | MetaCyc_GJ9K_3272_MONOMER | -
MNXR154_i: (3R)-3-Hydroxybutanoyl-CoA hydro-lyase | H2O + crotonoyl-CoA(4-) ⇌ (R)-3-hydroxybutanoyl-CoA(4-) | intracellular | 1.1.1.36, 4.2.1.55 | MetaCyc_GJ9K_2873_MONOMER | -
MNXR59568_i: R03937 | 4 H(+) + H2O + trans-glutaconyl-CoA ⇌ 3 H(+) + 2-Hydroxyglutaryl-CoA | intracellular | 4.2.1.- | Shewana3_3602 | -